MapMan bin: Cell wall organisation > callose > callose synthase
Species: Chara braunii
Database: MapMan bin assignment (PLAZA 5.0)
Identifier: 21.7.1
Parent bin: Cell wall organisation > callose

Genes assigned to this bin (2):
- CBR_g19490
- CBR_g36382
